Retinol metabolism in Canis lupus familiaris

Class: Cofactor metabolism. Proteins placed by automatic annotation (unreviewed entries).

Member: NADP-retinol dehydrogenase (EC 1.1.1.300). Genes: RDH10 (A0A8I3Q3P2)
  all-trans-retinol + NADP(+) = all-trans-retinal + NADPH + H(+) [RHEA:25033]
Member: hydroperoxy icosatetraenoate dehydratase (EC 4.2.1.152). Genes: CYP1A2 D*1 (Q5R2U2)
  all-trans-retinol + reduced [NADPH--hemoprotein reductase] + O2 = all-trans-retinal + oxidized [NADPH--hemoprotein reductase] + 2 H2O + H(+) [RHEA:42092]
  estrone + reduced [NADPH--hemoprotein reductase] + O2 = 2-hydroxyestrone + oxidized [NADPH--hemoprotein reductase] + H2O + H(+) [RHEA:47208]
  17beta-estradiol + reduced [NADPH--hemoprotein reductase] + O2 = 2-hydroxy-17beta-estradiol + oxidized [NADPH--hemoprotein reductase] + H2O + H(+) [RHEA:47212]
  estrone + reduced [NADPH--hemoprotein reductase] + O2 = 4-hydroxyestrone + oxidized [NADPH--hemoprotein reductase] + H2O + H(+) [RHEA:47292]
  (5Z,8Z,11Z,14Z)-eicosatetraenoate + reduced [NADPH--hemoprotein reductase] + O2 = (14R,15S)-epoxy-(5Z,8Z,11Z)-eicosatrienoate + oxidized [NADPH--hemoprotein reductase] + H2O + H(+) [RHEA:49860]
  17beta-estradiol + reduced [NADPH--hemoprotein reductase] + O2 = 4-hydroxy-17beta-estradiol + oxidized [NADPH--hemoprotein reductase] + H2O + H(+) [RHEA:47280]
  (4Z,7Z,10Z,13Z,16Z,19Z)-docosahexaenoate + reduced [NADPH--hemoprotein reductase] + O2 = (19R,20S)-epoxy-(4Z,7Z,10Z,13Z,16Z)-docosapentaenoate + oxidized [NADPH--hemoprotein reductase] + H2O + H(+) [RHEA:52120]
  all-trans-retinal + reduced [NADPH--hemoprotein reductase] + O2 = all-trans-retinoate + oxidized [NADPH--hemoprotein reductase] + H2O + 2 H(+) [RHEA:42088]
  (5S)-hydroperoxy-(6E,8Z,11Z,14Z)-eicosatetraenoate = 5-oxo-(6E,8Z,11Z,14Z)-eicosatetraenoate + H2O [RHEA:48632]
  (12S)-hydroperoxy-(5Z,8Z,10E,14Z)-eicosatetraenoate = 12-oxo-(5Z,8Z,10E,14Z)-eicosatetraenoate + H2O [RHEA:37947]
  (13S)-hydroperoxy-(9Z,11E)-octadecadienoate = 13-oxo-(9Z,11E)-octadecadienoate + H2O [RHEA:48716]
  (15S)-hydroperoxy-(5Z,8Z,11Z,13E)-eicosatetraenoate = 15-oxo-(5Z,8Z,11Z,13E)-eicosatetraenoate + H2O [RHEA:48636]
  (5Z,8Z,11Z,14Z,17Z)-eicosapentaenoate + reduced [NADPH--hemoprotein reductase] + O2 = (17R,18S)-epoxy-(5Z,8Z,11Z,14Z)-eicosatetraenoate + oxidized [NADPH--hemoprotein reductase] + H2O + H(+) [RHEA:39779]
  (5Z,8Z,11Z,14Z)-eicosatetraenoate + reduced [NADPH--hemoprotein reductase] + O2 = 19-hydroxy-(5Z,8Z,11Z,14Z)-eicosatetraenoate + oxidized [NADPH--hemoprotein reductase] + H2O + H(+) [RHEA:39759]
Member: hydroperoxy icosatetraenoate dehydratase (EC 4.2.1.152). Genes: CYP1A2 D*2 (Q5R2U1)
  all-trans-retinol + reduced [NADPH--hemoprotein reductase] + O2 = all-trans-retinal + oxidized [NADPH--hemoprotein reductase] + 2 H2O + H(+) [RHEA:42092]
  estrone + reduced [NADPH--hemoprotein reductase] + O2 = 2-hydroxyestrone + oxidized [NADPH--hemoprotein reductase] + H2O + H(+) [RHEA:47208]
  17beta-estradiol + reduced [NADPH--hemoprotein reductase] + O2 = 2-hydroxy-17beta-estradiol + oxidized [NADPH--hemoprotein reductase] + H2O + H(+) [RHEA:47212]
  estrone + reduced [NADPH--hemoprotein reductase] + O2 = 4-hydroxyestrone + oxidized [NADPH--hemoprotein reductase] + H2O + H(+) [RHEA:47292]
  (5Z,8Z,11Z,14Z)-eicosatetraenoate + reduced [NADPH--hemoprotein reductase] + O2 = (14R,15S)-epoxy-(5Z,8Z,11Z)-eicosatrienoate + oxidized [NADPH--hemoprotein reductase] + H2O + H(+) [RHEA:49860]
  (4Z,7Z,10Z,13Z,16Z,19Z)-docosahexaenoate + reduced [NADPH--hemoprotein reductase] + O2 = (19R,20S)-epoxy-(4Z,7Z,10Z,13Z,16Z)-docosapentaenoate + oxidized [NADPH--hemoprotein reductase] + H2O + H(+) [RHEA:52120]
  17beta-estradiol + reduced [NADPH--hemoprotein reductase] + O2 = 4-hydroxy-17beta-estradiol + oxidized [NADPH--hemoprotein reductase] + H2O + H(+) [RHEA:47280]
  all-trans-retinal + reduced [NADPH--hemoprotein reductase] + O2 = all-trans-retinoate + oxidized [NADPH--hemoprotein reductase] + H2O + 2 H(+) [RHEA:42088]
  (13S)-hydroperoxy-(9Z,11E)-octadecadienoate = 13-oxo-(9Z,11E)-octadecadienoate + H2O [RHEA:48716]
  (15S)-hydroperoxy-(5Z,8Z,11Z,13E)-eicosatetraenoate = 15-oxo-(5Z,8Z,11Z,13E)-eicosatetraenoate + H2O [RHEA:48636]
  (5S)-hydroperoxy-(6E,8Z,11Z,14Z)-eicosatetraenoate = 5-oxo-(6E,8Z,11Z,14Z)-eicosatetraenoate + H2O [RHEA:48632]
  (12S)-hydroperoxy-(5Z,8Z,10E,14Z)-eicosatetraenoate = 12-oxo-(5Z,8Z,10E,14Z)-eicosatetraenoate + H2O [RHEA:37947]
  (5Z,8Z,11Z,14Z,17Z)-eicosapentaenoate + reduced [NADPH--hemoprotein reductase] + O2 = (17R,18S)-epoxy-(5Z,8Z,11Z,14Z)-eicosatetraenoate + oxidized [NADPH--hemoprotein reductase] + H2O + H(+) [RHEA:39779]
  (5Z,8Z,11Z,14Z)-eicosatetraenoate + reduced [NADPH--hemoprotein reductase] + O2 = 19-hydroxy-(5Z,8Z,11Z,14Z)-eicosatetraenoate + oxidized [NADPH--hemoprotein reductase] + H2O + H(+) [RHEA:39759]
Member: hydroperoxy icosatetraenoate dehydratase (EC 4.2.1.152). Genes: CYP1A2 (A0A8I3RZY7)
  all-trans-retinol + reduced [NADPH--hemoprotein reductase] + O2 = all-trans-retinal + oxidized [NADPH--hemoprotein reductase] + 2 H2O + H(+) [RHEA:42092]
  estrone + reduced [NADPH--hemoprotein reductase] + O2 = 2-hydroxyestrone + oxidized [NADPH--hemoprotein reductase] + H2O + H(+) [RHEA:47208]
  17beta-estradiol + reduced [NADPH--hemoprotein reductase] + O2 = 2-hydroxy-17beta-estradiol + oxidized [NADPH--hemoprotein reductase] + H2O + H(+) [RHEA:47212]
  estrone + reduced [NADPH--hemoprotein reductase] + O2 = 4-hydroxyestrone + oxidized [NADPH--hemoprotein reductase] + H2O + H(+) [RHEA:47292]
  (4Z,7Z,10Z,13Z,16Z,19Z)-docosahexaenoate + reduced [NADPH--hemoprotein reductase] + O2 = (19R,20S)-epoxy-(4Z,7Z,10Z,13Z,16Z)-docosapentaenoate + oxidized [NADPH--hemoprotein reductase] + H2O + H(+) [RHEA:52120]
  17beta-estradiol + reduced [NADPH--hemoprotein reductase] + O2 = 4-hydroxy-17beta-estradiol + oxidized [NADPH--hemoprotein reductase] + H2O + H(+) [RHEA:47280]
  (5Z,8Z,11Z,14Z)-eicosatetraenoate + reduced [NADPH--hemoprotein reductase] + O2 = (14R,15S)-epoxy-(5Z,8Z,11Z)-eicosatrienoate + oxidized [NADPH--hemoprotein reductase] + H2O + H(+) [RHEA:49860]
  all-trans-retinal + reduced [NADPH--hemoprotein reductase] + O2 = all-trans-retinoate + oxidized [NADPH--hemoprotein reductase] + H2O + 2 H(+) [RHEA:42088]
  (13S)-hydroperoxy-(9Z,11E)-octadecadienoate = 13-oxo-(9Z,11E)-octadecadienoate + H2O [RHEA:48716]
  (15S)-hydroperoxy-(5Z,8Z,11Z,13E)-eicosatetraenoate = 15-oxo-(5Z,8Z,11Z,13E)-eicosatetraenoate + H2O [RHEA:48636]
  (5S)-hydroperoxy-(6E,8Z,11Z,14Z)-eicosatetraenoate = 5-oxo-(6E,8Z,11Z,14Z)-eicosatetraenoate + H2O [RHEA:48632]
  (12S)-hydroperoxy-(5Z,8Z,10E,14Z)-eicosatetraenoate = 12-oxo-(5Z,8Z,10E,14Z)-eicosatetraenoate + H2O [RHEA:37947]
  (5Z,8Z,11Z,14Z,17Z)-eicosapentaenoate + reduced [NADPH--hemoprotein reductase] + O2 = (17R,18S)-epoxy-(5Z,8Z,11Z,14Z)-eicosatetraenoate + oxidized [NADPH--hemoprotein reductase] + H2O + H(+) [RHEA:39779]
  (5Z,8Z,11Z,14Z)-eicosatetraenoate + reduced [NADPH--hemoprotein reductase] + O2 = 19-hydroxy-(5Z,8Z,11Z,14Z)-eicosatetraenoate + oxidized [NADPH--hemoprotein reductase] + H2O + H(+) [RHEA:39759]
Member: hydroperoxy icosatetraenoate dehydratase (EC 4.2.1.152). Genes: CYP1A2 (Q5DWS2)
  all-trans-retinol + reduced [NADPH--hemoprotein reductase] + O2 = all-trans-retinal + oxidized [NADPH--hemoprotein reductase] + 2 H2O + H(+) [RHEA:42092]
  estrone + reduced [NADPH--hemoprotein reductase] + O2 = 2-hydroxyestrone + oxidized [NADPH--hemoprotein reductase] + H2O + H(+) [RHEA:47208]
  estrone + reduced [NADPH--hemoprotein reductase] + O2 = 4-hydroxyestrone + oxidized [NADPH--hemoprotein reductase] + H2O + H(+) [RHEA:47292]
  17beta-estradiol + reduced [NADPH--hemoprotein reductase] + O2 = 2-hydroxy-17beta-estradiol + oxidized [NADPH--hemoprotein reductase] + H2O + H(+) [RHEA:47212]
  17beta-estradiol + reduced [NADPH--hemoprotein reductase] + O2 = 4-hydroxy-17beta-estradiol + oxidized [NADPH--hemoprotein reductase] + H2O + H(+) [RHEA:47280]
  (4Z,7Z,10Z,13Z,16Z,19Z)-docosahexaenoate + reduced [NADPH--hemoprotein reductase] + O2 = (19R,20S)-epoxy-(4Z,7Z,10Z,13Z,16Z)-docosapentaenoate + oxidized [NADPH--hemoprotein reductase] + H2O + H(+) [RHEA:52120]
  (5Z,8Z,11Z,14Z)-eicosatetraenoate + reduced [NADPH--hemoprotein reductase] + O2 = (14R,15S)-epoxy-(5Z,8Z,11Z)-eicosatrienoate + oxidized [NADPH--hemoprotein reductase] + H2O + H(+) [RHEA:49860]
  all-trans-retinal + reduced [NADPH--hemoprotein reductase] + O2 = all-trans-retinoate + oxidized [NADPH--hemoprotein reductase] + H2O + 2 H(+) [RHEA:42088]
  (12S)-hydroperoxy-(5Z,8Z,10E,14Z)-eicosatetraenoate = 12-oxo-(5Z,8Z,10E,14Z)-eicosatetraenoate + H2O [RHEA:37947]
  (13S)-hydroperoxy-(9Z,11E)-octadecadienoate = 13-oxo-(9Z,11E)-octadecadienoate + H2O [RHEA:48716]
  (15S)-hydroperoxy-(5Z,8Z,11Z,13E)-eicosatetraenoate = 15-oxo-(5Z,8Z,11Z,13E)-eicosatetraenoate + H2O [RHEA:48636]
  (5S)-hydroperoxy-(6E,8Z,11Z,14Z)-eicosatetraenoate = 5-oxo-(6E,8Z,11Z,14Z)-eicosatetraenoate + H2O [RHEA:48632]
  (5Z,8Z,11Z,14Z,17Z)-eicosapentaenoate + reduced [NADPH--hemoprotein reductase] + O2 = (17R,18S)-epoxy-(5Z,8Z,11Z,14Z)-eicosatetraenoate + oxidized [NADPH--hemoprotein reductase] + H2O + H(+) [RHEA:39779]
  (5Z,8Z,11Z,14Z)-eicosatetraenoate + reduced [NADPH--hemoprotein reductase] + O2 = 19-hydroxy-(5Z,8Z,11Z,14Z)-eicosatetraenoate + oxidized [NADPH--hemoprotein reductase] + H2O + H(+) [RHEA:39759]
Member: hydroperoxy icosatetraenoate dehydratase (EC 4.2.1.152). Genes: CYP1A1 (A0A8I3NSK1)
  all-trans-retinol + reduced [NADPH--hemoprotein reductase] + O2 = all-trans-retinal + oxidized [NADPH--hemoprotein reductase] + 2 H2O + H(+) [RHEA:42092]
  estrone + reduced [NADPH--hemoprotein reductase] + O2 = 2-hydroxyestrone + oxidized [NADPH--hemoprotein reductase] + H2O + H(+) [RHEA:47208]
  estrone + reduced [NADPH--hemoprotein reductase] + O2 = 4-hydroxyestrone + oxidized [NADPH--hemoprotein reductase] + H2O + H(+) [RHEA:47292]
  17beta-estradiol + reduced [NADPH--hemoprotein reductase] + O2 = 2-hydroxy-17beta-estradiol + oxidized [NADPH--hemoprotein reductase] + H2O + H(+) [RHEA:47212]
  17beta-estradiol + reduced [NADPH--hemoprotein reductase] + O2 = 4-hydroxy-17beta-estradiol + oxidized [NADPH--hemoprotein reductase] + H2O + H(+) [RHEA:47280]
  (4Z,7Z,10Z,13Z,16Z,19Z)-docosahexaenoate + reduced [NADPH--hemoprotein reductase] + O2 = (19R,20S)-epoxy-(4Z,7Z,10Z,13Z,16Z)-docosapentaenoate + oxidized [NADPH--hemoprotein reductase] + H2O + H(+) [RHEA:52120]
  (5Z,8Z,11Z,14Z)-eicosatetraenoate + reduced [NADPH--hemoprotein reductase] + O2 = (14R,15S)-epoxy-(5Z,8Z,11Z)-eicosatrienoate + oxidized [NADPH--hemoprotein reductase] + H2O + H(+) [RHEA:49860]
  all-trans-retinal + reduced [NADPH--hemoprotein reductase] + O2 = all-trans-retinoate + oxidized [NADPH--hemoprotein reductase] + H2O + 2 H(+) [RHEA:42088]
  (13S)-hydroperoxy-(9Z,11E)-octadecadienoate = 13-oxo-(9Z,11E)-octadecadienoate + H2O [RHEA:48716]
  (15S)-hydroperoxy-(5Z,8Z,11Z,13E)-eicosatetraenoate = 15-oxo-(5Z,8Z,11Z,13E)-eicosatetraenoate + H2O [RHEA:48636]
  (12S)-hydroperoxy-(5Z,8Z,10E,14Z)-eicosatetraenoate = 12-oxo-(5Z,8Z,10E,14Z)-eicosatetraenoate + H2O [RHEA:37947]
  (5S)-hydroperoxy-(6E,8Z,11Z,14Z)-eicosatetraenoate = 5-oxo-(6E,8Z,11Z,14Z)-eicosatetraenoate + H2O [RHEA:48632]
  (5Z,8Z,11Z,14Z,17Z)-eicosapentaenoate + reduced [NADPH--hemoprotein reductase] + O2 = (17R,18S)-epoxy-(5Z,8Z,11Z,14Z)-eicosatetraenoate + oxidized [NADPH--hemoprotein reductase] + H2O + H(+) [RHEA:39779]
  (5Z,8Z,11Z,14Z)-eicosatetraenoate + reduced [NADPH--hemoprotein reductase] + O2 = 19-hydroxy-(5Z,8Z,11Z,14Z)-eicosatetraenoate + oxidized [NADPH--hemoprotein reductase] + H2O + H(+) [RHEA:39759]
Member: hydroperoxy icosatetraenoate dehydratase (EC 4.2.1.152). Genes: A0A0U2PLQ3
  all-trans-retinol + reduced [NADPH--hemoprotein reductase] + O2 = all-trans-retinal + oxidized [NADPH--hemoprotein reductase] + 2 H2O + H(+) [RHEA:42092]
  17beta-estradiol + reduced [NADPH--hemoprotein reductase] + O2 = 2-hydroxy-17beta-estradiol + oxidized [NADPH--hemoprotein reductase] + H2O + H(+) [RHEA:47212]
  estrone + reduced [NADPH--hemoprotein reductase] + O2 = 2-hydroxyestrone + oxidized [NADPH--hemoprotein reductase] + H2O + H(+) [RHEA:47208]
  estrone + reduced [NADPH--hemoprotein reductase] + O2 = 4-hydroxyestrone + oxidized [NADPH--hemoprotein reductase] + H2O + H(+) [RHEA:47292]
  17beta-estradiol + reduced [NADPH--hemoprotein reductase] + O2 = 4-hydroxy-17beta-estradiol + oxidized [NADPH--hemoprotein reductase] + H2O + H(+) [RHEA:47280]
  (5Z,8Z,11Z,14Z)-eicosatetraenoate + reduced [NADPH--hemoprotein reductase] + O2 = (14R,15S)-epoxy-(5Z,8Z,11Z)-eicosatrienoate + oxidized [NADPH--hemoprotein reductase] + H2O + H(+) [RHEA:49860]
  (4Z,7Z,10Z,13Z,16Z,19Z)-docosahexaenoate + reduced [NADPH--hemoprotein reductase] + O2 = (19R,20S)-epoxy-(4Z,7Z,10Z,13Z,16Z)-docosapentaenoate + oxidized [NADPH--hemoprotein reductase] + H2O + H(+) [RHEA:52120]
  all-trans-retinal + reduced [NADPH--hemoprotein reductase] + O2 = all-trans-retinoate + oxidized [NADPH--hemoprotein reductase] + H2O + 2 H(+) [RHEA:42088]
  (12S)-hydroperoxy-(5Z,8Z,10E,14Z)-eicosatetraenoate = 12-oxo-(5Z,8Z,10E,14Z)-eicosatetraenoate + H2O [RHEA:37947]
  (13S)-hydroperoxy-(9Z,11E)-octadecadienoate = 13-oxo-(9Z,11E)-octadecadienoate + H2O [RHEA:48716]
  (5S)-hydroperoxy-(6E,8Z,11Z,14Z)-eicosatetraenoate = 5-oxo-(6E,8Z,11Z,14Z)-eicosatetraenoate + H2O [RHEA:48632]
  (15S)-hydroperoxy-(5Z,8Z,11Z,13E)-eicosatetraenoate = 15-oxo-(5Z,8Z,11Z,13E)-eicosatetraenoate + H2O [RHEA:48636]
  (5Z,8Z,11Z,14Z,17Z)-eicosapentaenoate + reduced [NADPH--hemoprotein reductase] + O2 = (17R,18S)-epoxy-(5Z,8Z,11Z,14Z)-eicosatetraenoate + oxidized [NADPH--hemoprotein reductase] + H2O + H(+) [RHEA:39779]
  (5Z,8Z,11Z,14Z)-eicosatetraenoate + reduced [NADPH--hemoprotein reductase] + O2 = 19-hydroxy-(5Z,8Z,11Z,14Z)-eicosatetraenoate + oxidized [NADPH--hemoprotein reductase] + H2O + H(+) [RHEA:39759]
Member: hydroperoxy icosatetraenoate dehydratase (EC 4.2.1.152). Genes: CYP1A2 (X5L1K8)
  all-trans-retinol + reduced [NADPH--hemoprotein reductase] + O2 = all-trans-retinal + oxidized [NADPH--hemoprotein reductase] + 2 H2O + H(+) [RHEA:42092]
  17beta-estradiol + reduced [NADPH--hemoprotein reductase] + O2 = 2-hydroxy-17beta-estradiol + oxidized [NADPH--hemoprotein reductase] + H2O + H(+) [RHEA:47212]
  estrone + reduced [NADPH--hemoprotein reductase] + O2 = 2-hydroxyestrone + oxidized [NADPH--hemoprotein reductase] + H2O + H(+) [RHEA:47208]
  estrone + reduced [NADPH--hemoprotein reductase] + O2 = 4-hydroxyestrone + oxidized [NADPH--hemoprotein reductase] + H2O + H(+) [RHEA:47292]
  (4Z,7Z,10Z,13Z,16Z,19Z)-docosahexaenoate + reduced [NADPH--hemoprotein reductase] + O2 = (19R,20S)-epoxy-(4Z,7Z,10Z,13Z,16Z)-docosapentaenoate + oxidized [NADPH--hemoprotein reductase] + H2O + H(+) [RHEA:52120]
  17beta-estradiol + reduced [NADPH--hemoprotein reductase] + O2 = 4-hydroxy-17beta-estradiol + oxidized [NADPH--hemoprotein reductase] + H2O + H(+) [RHEA:47280]
  (5Z,8Z,11Z,14Z)-eicosatetraenoate + reduced [NADPH--hemoprotein reductase] + O2 = (14R,15S)-epoxy-(5Z,8Z,11Z)-eicosatrienoate + oxidized [NADPH--hemoprotein reductase] + H2O + H(+) [RHEA:49860]
  all-trans-retinal + reduced [NADPH--hemoprotein reductase] + O2 = all-trans-retinoate + oxidized [NADPH--hemoprotein reductase] + H2O + 2 H(+) [RHEA:42088]
  (15S)-hydroperoxy-(5Z,8Z,11Z,13E)-eicosatetraenoate = 15-oxo-(5Z,8Z,11Z,13E)-eicosatetraenoate + H2O [RHEA:48636]
  (5S)-hydroperoxy-(6E,8Z,11Z,14Z)-eicosatetraenoate = 5-oxo-(6E,8Z,11Z,14Z)-eicosatetraenoate + H2O [RHEA:48632]
  (12S)-hydroperoxy-(5Z,8Z,10E,14Z)-eicosatetraenoate = 12-oxo-(5Z,8Z,10E,14Z)-eicosatetraenoate + H2O [RHEA:37947]
  (13S)-hydroperoxy-(9Z,11E)-octadecadienoate = 13-oxo-(9Z,11E)-octadecadienoate + H2O [RHEA:48716]
  (5Z,8Z,11Z,14Z,17Z)-eicosapentaenoate + reduced [NADPH--hemoprotein reductase] + O2 = (17R,18S)-epoxy-(5Z,8Z,11Z,14Z)-eicosatetraenoate + oxidized [NADPH--hemoprotein reductase] + H2O + H(+) [RHEA:39779]
  (5Z,8Z,11Z,14Z)-eicosatetraenoate + reduced [NADPH--hemoprotein reductase] + O2 = 19-hydroxy-(5Z,8Z,11Z,14Z)-eicosatetraenoate + oxidized [NADPH--hemoprotein reductase] + H2O + H(+) [RHEA:39759]
Member: hydroperoxy icosatetraenoate dehydratase (EC 4.2.1.152). Genes: CYP1A2 (A0A8I3P112)
  all-trans-retinol + reduced [NADPH--hemoprotein reductase] + O2 = all-trans-retinal + oxidized [NADPH--hemoprotein reductase] + 2 H2O + H(+) [RHEA:42092]
  17beta-estradiol + reduced [NADPH--hemoprotein reductase] + O2 = 2-hydroxy-17beta-estradiol + oxidized [NADPH--hemoprotein reductase] + H2O + H(+) [RHEA:47212]
  estrone + reduced [NADPH--hemoprotein reductase] + O2 = 2-hydroxyestrone + oxidized [NADPH--hemoprotein reductase] + H2O + H(+) [RHEA:47208]
  estrone + reduced [NADPH--hemoprotein reductase] + O2 = 4-hydroxyestrone + oxidized [NADPH--hemoprotein reductase] + H2O + H(+) [RHEA:47292]
  (4Z,7Z,10Z,13Z,16Z,19Z)-docosahexaenoate + reduced [NADPH--hemoprotein reductase] + O2 = (19R,20S)-epoxy-(4Z,7Z,10Z,13Z,16Z)-docosapentaenoate + oxidized [NADPH--hemoprotein reductase] + H2O + H(+) [RHEA:52120]
  (5Z,8Z,11Z,14Z)-eicosatetraenoate + reduced [NADPH--hemoprotein reductase] + O2 = (14R,15S)-epoxy-(5Z,8Z,11Z)-eicosatrienoate + oxidized [NADPH--hemoprotein reductase] + H2O + H(+) [RHEA:49860]
  17beta-estradiol + reduced [NADPH--hemoprotein reductase] + O2 = 4-hydroxy-17beta-estradiol + oxidized [NADPH--hemoprotein reductase] + H2O + H(+) [RHEA:47280]
  all-trans-retinal + reduced [NADPH--hemoprotein reductase] + O2 = all-trans-retinoate + oxidized [NADPH--hemoprotein reductase] + H2O + 2 H(+) [RHEA:42088]
  (5S)-hydroperoxy-(6E,8Z,11Z,14Z)-eicosatetraenoate = 5-oxo-(6E,8Z,11Z,14Z)-eicosatetraenoate + H2O [RHEA:48632]
  (12S)-hydroperoxy-(5Z,8Z,10E,14Z)-eicosatetraenoate = 12-oxo-(5Z,8Z,10E,14Z)-eicosatetraenoate + H2O [RHEA:37947]
  (15S)-hydroperoxy-(5Z,8Z,11Z,13E)-eicosatetraenoate = 15-oxo-(5Z,8Z,11Z,13E)-eicosatetraenoate + H2O [RHEA:48636]
  (13S)-hydroperoxy-(9Z,11E)-octadecadienoate = 13-oxo-(9Z,11E)-octadecadienoate + H2O [RHEA:48716]
  (5Z,8Z,11Z,14Z,17Z)-eicosapentaenoate + reduced [NADPH--hemoprotein reductase] + O2 = (17R,18S)-epoxy-(5Z,8Z,11Z,14Z)-eicosatetraenoate + oxidized [NADPH--hemoprotein reductase] + H2O + H(+) [RHEA:39779]
  (5Z,8Z,11Z,14Z)-eicosatetraenoate + reduced [NADPH--hemoprotein reductase] + O2 = 19-hydroxy-(5Z,8Z,11Z,14Z)-eicosatetraenoate + oxidized [NADPH--hemoprotein reductase] + H2O + H(+) [RHEA:39759]
Member: hydroperoxy icosatetraenoate dehydratase (EC 4.2.1.152). Genes: CYP1A1 (A0A8I3NTE0)
  all-trans-retinol + reduced [NADPH--hemoprotein reductase] + O2 = all-trans-retinal + oxidized [NADPH--hemoprotein reductase] + 2 H2O + H(+) [RHEA:42092]
  17beta-estradiol + reduced [NADPH--hemoprotein reductase] + O2 = 2-hydroxy-17beta-estradiol + oxidized [NADPH--hemoprotein reductase] + H2O + H(+) [RHEA:47212]
  estrone + reduced [NADPH--hemoprotein reductase] + O2 = 4-hydroxyestrone + oxidized [NADPH--hemoprotein reductase] + H2O + H(+) [RHEA:47292]
  estrone + reduced [NADPH--hemoprotein reductase] + O2 = 2-hydroxyestrone + oxidized [NADPH--hemoprotein reductase] + H2O + H(+) [RHEA:47208]
  (5Z,8Z,11Z,14Z)-eicosatetraenoate + reduced [NADPH--hemoprotein reductase] + O2 = (14R,15S)-epoxy-(5Z,8Z,11Z)-eicosatrienoate + oxidized [NADPH--hemoprotein reductase] + H2O + H(+) [RHEA:49860]
  (4Z,7Z,10Z,13Z,16Z,19Z)-docosahexaenoate + reduced [NADPH--hemoprotein reductase] + O2 = (19R,20S)-epoxy-(4Z,7Z,10Z,13Z,16Z)-docosapentaenoate + oxidized [NADPH--hemoprotein reductase] + H2O + H(+) [RHEA:52120]
  17beta-estradiol + reduced [NADPH--hemoprotein reductase] + O2 = 4-hydroxy-17beta-estradiol + oxidized [NADPH--hemoprotein reductase] + H2O + H(+) [RHEA:47280]
  all-trans-retinal + reduced [NADPH--hemoprotein reductase] + O2 = all-trans-retinoate + oxidized [NADPH--hemoprotein reductase] + H2O + 2 H(+) [RHEA:42088]
  (12S)-hydroperoxy-(5Z,8Z,10E,14Z)-eicosatetraenoate = 12-oxo-(5Z,8Z,10E,14Z)-eicosatetraenoate + H2O [RHEA:37947]
  (13S)-hydroperoxy-(9Z,11E)-octadecadienoate = 13-oxo-(9Z,11E)-octadecadienoate + H2O [RHEA:48716]
  (5S)-hydroperoxy-(6E,8Z,11Z,14Z)-eicosatetraenoate = 5-oxo-(6E,8Z,11Z,14Z)-eicosatetraenoate + H2O [RHEA:48632]
  (15S)-hydroperoxy-(5Z,8Z,11Z,13E)-eicosatetraenoate = 15-oxo-(5Z,8Z,11Z,13E)-eicosatetraenoate + H2O [RHEA:48636]
  (5Z,8Z,11Z,14Z,17Z)-eicosapentaenoate + reduced [NADPH--hemoprotein reductase] + O2 = (17R,18S)-epoxy-(5Z,8Z,11Z,14Z)-eicosatetraenoate + oxidized [NADPH--hemoprotein reductase] + H2O + H(+) [RHEA:39779]
  (5Z,8Z,11Z,14Z)-eicosatetraenoate + reduced [NADPH--hemoprotein reductase] + O2 = 19-hydroxy-(5Z,8Z,11Z,14Z)-eicosatetraenoate + oxidized [NADPH--hemoprotein reductase] + H2O + H(+) [RHEA:39759]
Member: hydroperoxy icosatetraenoate dehydratase (EC 4.2.1.152). Genes: CYP1A2 (X5L560)
  all-trans-retinol + reduced [NADPH--hemoprotein reductase] + O2 = all-trans-retinal + oxidized [NADPH--hemoprotein reductase] + 2 H2O + H(+) [RHEA:42092]
  estrone + reduced [NADPH--hemoprotein reductase] + O2 = 4-hydroxyestrone + oxidized [NADPH--hemoprotein reductase] + H2O + H(+) [RHEA:47292]
  estrone + reduced [NADPH--hemoprotein reductase] + O2 = 2-hydroxyestrone + oxidized [NADPH--hemoprotein reductase] + H2O + H(+) [RHEA:47208]
  17beta-estradiol + reduced [NADPH--hemoprotein reductase] + O2 = 2-hydroxy-17beta-estradiol + oxidized [NADPH--hemoprotein reductase] + H2O + H(+) [RHEA:47212]
  (5Z,8Z,11Z,14Z)-eicosatetraenoate + reduced [NADPH--hemoprotein reductase] + O2 = (14R,15S)-epoxy-(5Z,8Z,11Z)-eicosatrienoate + oxidized [NADPH--hemoprotein reductase] + H2O + H(+) [RHEA:49860]
  17beta-estradiol + reduced [NADPH--hemoprotein reductase] + O2 = 4-hydroxy-17beta-estradiol + oxidized [NADPH--hemoprotein reductase] + H2O + H(+) [RHEA:47280]
  (4Z,7Z,10Z,13Z,16Z,19Z)-docosahexaenoate + reduced [NADPH--hemoprotein reductase] + O2 = (19R,20S)-epoxy-(4Z,7Z,10Z,13Z,16Z)-docosapentaenoate + oxidized [NADPH--hemoprotein reductase] + H2O + H(+) [RHEA:52120]
  all-trans-retinal + reduced [NADPH--hemoprotein reductase] + O2 = all-trans-retinoate + oxidized [NADPH--hemoprotein reductase] + H2O + 2 H(+) [RHEA:42088]
  (15S)-hydroperoxy-(5Z,8Z,11Z,13E)-eicosatetraenoate = 15-oxo-(5Z,8Z,11Z,13E)-eicosatetraenoate + H2O [RHEA:48636]
  (13S)-hydroperoxy-(9Z,11E)-octadecadienoate = 13-oxo-(9Z,11E)-octadecadienoate + H2O [RHEA:48716]
  (12S)-hydroperoxy-(5Z,8Z,10E,14Z)-eicosatetraenoate = 12-oxo-(5Z,8Z,10E,14Z)-eicosatetraenoate + H2O [RHEA:37947]
  (5S)-hydroperoxy-(6E,8Z,11Z,14Z)-eicosatetraenoate = 5-oxo-(6E,8Z,11Z,14Z)-eicosatetraenoate + H2O [RHEA:48632]
  (5Z,8Z,11Z,14Z,17Z)-eicosapentaenoate + reduced [NADPH--hemoprotein reductase] + O2 = (17R,18S)-epoxy-(5Z,8Z,11Z,14Z)-eicosatetraenoate + oxidized [NADPH--hemoprotein reductase] + H2O + H(+) [RHEA:39779]
  (5Z,8Z,11Z,14Z)-eicosatetraenoate + reduced [NADPH--hemoprotein reductase] + O2 = 19-hydroxy-(5Z,8Z,11Z,14Z)-eicosatetraenoate + oxidized [NADPH--hemoprotein reductase] + H2O + H(+) [RHEA:39759]
Member: hydroperoxy icosatetraenoate dehydratase (EC 4.2.1.152). Genes: A0A0U2PTV9
  all-trans-retinol + reduced [NADPH--hemoprotein reductase] + O2 = all-trans-retinal + oxidized [NADPH--hemoprotein reductase] + 2 H2O + H(+) [RHEA:42092]
  estrone + reduced [NADPH--hemoprotein reductase] + O2 = 4-hydroxyestrone + oxidized [NADPH--hemoprotein reductase] + H2O + H(+) [RHEA:47292]
  estrone + reduced [NADPH--hemoprotein reductase] + O2 = 2-hydroxyestrone + oxidized [NADPH--hemoprotein reductase] + H2O + H(+) [RHEA:47208]
  17beta-estradiol + reduced [NADPH--hemoprotein reductase] + O2 = 2-hydroxy-17beta-estradiol + oxidized [NADPH--hemoprotein reductase] + H2O + H(+) [RHEA:47212]
  (5Z,8Z,11Z,14Z)-eicosatetraenoate + reduced [NADPH--hemoprotein reductase] + O2 = (14R,15S)-epoxy-(5Z,8Z,11Z)-eicosatrienoate + oxidized [NADPH--hemoprotein reductase] + H2O + H(+) [RHEA:49860]
  (4Z,7Z,10Z,13Z,16Z,19Z)-docosahexaenoate + reduced [NADPH--hemoprotein reductase] + O2 = (19R,20S)-epoxy-(4Z,7Z,10Z,13Z,16Z)-docosapentaenoate + oxidized [NADPH--hemoprotein reductase] + H2O + H(+) [RHEA:52120]
  17beta-estradiol + reduced [NADPH--hemoprotein reductase] + O2 = 4-hydroxy-17beta-estradiol + oxidized [NADPH--hemoprotein reductase] + H2O + H(+) [RHEA:47280]
  all-trans-retinal + reduced [NADPH--hemoprotein reductase] + O2 = all-trans-retinoate + oxidized [NADPH--hemoprotein reductase] + H2O + 2 H(+) [RHEA:42088]
  (5S)-hydroperoxy-(6E,8Z,11Z,14Z)-eicosatetraenoate = 5-oxo-(6E,8Z,11Z,14Z)-eicosatetraenoate + H2O [RHEA:48632]
  (13S)-hydroperoxy-(9Z,11E)-octadecadienoate = 13-oxo-(9Z,11E)-octadecadienoate + H2O [RHEA:48716]
  (12S)-hydroperoxy-(5Z,8Z,10E,14Z)-eicosatetraenoate = 12-oxo-(5Z,8Z,10E,14Z)-eicosatetraenoate + H2O [RHEA:37947]
  (15S)-hydroperoxy-(5Z,8Z,11Z,13E)-eicosatetraenoate = 15-oxo-(5Z,8Z,11Z,13E)-eicosatetraenoate + H2O [RHEA:48636]
  (5Z,8Z,11Z,14Z,17Z)-eicosapentaenoate + reduced [NADPH--hemoprotein reductase] + O2 = (17R,18S)-epoxy-(5Z,8Z,11Z,14Z)-eicosatetraenoate + oxidized [NADPH--hemoprotein reductase] + H2O + H(+) [RHEA:39779]
  (5Z,8Z,11Z,14Z)-eicosatetraenoate + reduced [NADPH--hemoprotein reductase] + O2 = 19-hydroxy-(5Z,8Z,11Z,14Z)-eicosatetraenoate + oxidized [NADPH--hemoprotein reductase] + H2O + H(+) [RHEA:39759]
Member: hydroperoxy icosatetraenoate dehydratase (EC 4.2.1.152). Genes: CYP1A2 D*3 (Q5R2U0)
  all-trans-retinol + reduced [NADPH--hemoprotein reductase] + O2 = all-trans-retinal + oxidized [NADPH--hemoprotein reductase] + 2 H2O + H(+) [RHEA:42092]
  estrone + reduced [NADPH--hemoprotein reductase] + O2 = 4-hydroxyestrone + oxidized [NADPH--hemoprotein reductase] + H2O + H(+) [RHEA:47292]
  17beta-estradiol + reduced [NADPH--hemoprotein reductase] + O2 = 2-hydroxy-17beta-estradiol + oxidized [NADPH--hemoprotein reductase] + H2O + H(+) [RHEA:47212]
  estrone + reduced [NADPH--hemoprotein reductase] + O2 = 2-hydroxyestrone + oxidized [NADPH--hemoprotein reductase] + H2O + H(+) [RHEA:47208]
  (5Z,8Z,11Z,14Z)-eicosatetraenoate + reduced [NADPH--hemoprotein reductase] + O2 = (14R,15S)-epoxy-(5Z,8Z,11Z)-eicosatrienoate + oxidized [NADPH--hemoprotein reductase] + H2O + H(+) [RHEA:49860]
  17beta-estradiol + reduced [NADPH--hemoprotein reductase] + O2 = 4-hydroxy-17beta-estradiol + oxidized [NADPH--hemoprotein reductase] + H2O + H(+) [RHEA:47280]
  (4Z,7Z,10Z,13Z,16Z,19Z)-docosahexaenoate + reduced [NADPH--hemoprotein reductase] + O2 = (19R,20S)-epoxy-(4Z,7Z,10Z,13Z,16Z)-docosapentaenoate + oxidized [NADPH--hemoprotein reductase] + H2O + H(+) [RHEA:52120]
  all-trans-retinal + reduced [NADPH--hemoprotein reductase] + O2 = all-trans-retinoate + oxidized [NADPH--hemoprotein reductase] + H2O + 2 H(+) [RHEA:42088]
  (12S)-hydroperoxy-(5Z,8Z,10E,14Z)-eicosatetraenoate = 12-oxo-(5Z,8Z,10E,14Z)-eicosatetraenoate + H2O [RHEA:37947]
  (5S)-hydroperoxy-(6E,8Z,11Z,14Z)-eicosatetraenoate = 5-oxo-(6E,8Z,11Z,14Z)-eicosatetraenoate + H2O [RHEA:48632]
  (15S)-hydroperoxy-(5Z,8Z,11Z,13E)-eicosatetraenoate = 15-oxo-(5Z,8Z,11Z,13E)-eicosatetraenoate + H2O [RHEA:48636]
  (13S)-hydroperoxy-(9Z,11E)-octadecadienoate = 13-oxo-(9Z,11E)-octadecadienoate + H2O [RHEA:48716]
  (5Z,8Z,11Z,14Z,17Z)-eicosapentaenoate + reduced [NADPH--hemoprotein reductase] + O2 = (17R,18S)-epoxy-(5Z,8Z,11Z,14Z)-eicosatetraenoate + oxidized [NADPH--hemoprotein reductase] + H2O + H(+) [RHEA:39779]
  (5Z,8Z,11Z,14Z)-eicosatetraenoate + reduced [NADPH--hemoprotein reductase] + O2 = 19-hydroxy-(5Z,8Z,11Z,14Z)-eicosatetraenoate + oxidized [NADPH--hemoprotein reductase] + H2O + H(+) [RHEA:39759]
